# Ubiquinone and other terpenoid-quinone biosynthesis - Raoultibacter timonensis
KEGG pathway rts00130
Organism: Raoultibacter timonensis (Prokaryotes > Bacteria > Actinomycetota > Raoultibacter)
Projected from a reference pathway through KEGG orthologs, so not all of it need apply to this organism.
Class: Metabolism > Metabolism of cofactors and vitamins

Ubiquinone (UQ), also called coenzyme Q, and plastoquinone (PQ) are electron carriers in oxidative phosphorylation and photosynthesis, respectively. The quinoid nucleus of ubiquinone is derived from the shikimate pathway; 4-hydroxybenzoate is directly formed from chorismate in bacteria, while it can be formed from either chorismate or tyrosine in yeast. The following biosynthesis of terpenoid moiety involves reactions of prenylation, decarboxylation, and three hydroxylations alternating with three methylations. The order of these reactions are somewhat different between bacteria and yeast. Phylloquinone (vitamin K1), menaquinone (vitamin K2), and tocopherol (vitamin E) are fat-soluble vitamins. Phylloquinone is a compound present in all photosynthetic plants serving as a cofactor for photosystem I-mediated electron transport. Menaquinone is an obligatory component of the electron-transfer pathway in bacteria.

## Menaquinone biosynthesis, chorismate (+ polyprenyl-PP) => menaquinol (module M00116, partly present)
1. Chorismate <=> Isochorismate (R01717, EC 5.4.4.2). Catalysed by menaquinone-specific isochorismate synthase: menF (CE91St31_31170).
2. Isochorismate => 2-Succinyl-5-enolpyruvyl-6-hydroxy-3-cyclohexene-1-carboxylate. Isochorismate + 2-Oxoglutarate <=> 2-Succinyl-5-enolpyruvyl-6-hydroxy-3-cyclohexene-1-carboxylate + CO2 (R08165, EC 2.2.1.9). Catalysed by 2-succinyl-5-enolpyruvyl-6-hydroxy-3-cyclohexene-1-carboxylate synthase: menD (CE91St31_31160).
3. 2-Succinyl-5-enolpyruvyl-6-hydroxy-3-cyclohexene-1-carboxylate => (1R,6R)-6-Hydroxy-2-succinylcyclohexa-2,4-diene-1-carboxylate. 2-Succinyl-5-enolpyruvyl-6-hydroxy-3-cyclohexene-1-carboxylate <=> (1R,6R)-6-Hydroxy-2-succinylcyclohexa-2,4-diene-1-carboxylate + Pyruvate (R08166, EC 4.2.99.20). Catalysed by 2-succinyl-6-hydroxy-2,4-cyclohexadiene-1-carboxylate synthase: menH (CE91St31_31150).
4. (1R,6R)-6-Hydroxy-2-succinylcyclohexa-2,4-diene-1-carboxylate => 2-Succinylbenzoate. Reaction R04031. No gene is listed for this step.
5. 2-Succinylbenzoate => 2-Succinylbenzoyl-CoA. Reaction R04030. No gene is listed for this step.
6. 2-Succinylbenzoyl-CoA <=> 1,4-Dihydroxy-2-naphthoyl-CoA. 2-Succinylbenzoyl-CoA <=> 1,4-Dihydroxy-2-naphthoyl-CoA + H2O (R07263, EC 4.1.3.36). Catalysed by naphthoate synthase: CE91St31_31140.
7. 1,4-Dihydroxy-2-naphthoyl-CoA => 1,4-Dihydroxy-2-naphthoate. 1,4-Dihydroxy-2-naphthoyl-CoA + H2O <=> 1,4-Dihydroxy-2-naphthoate + CoA (R07262, EC 3.1.2.28). Catalysed by 1,4-dihydroxy-2-naphthoyl-CoA hydrolase: CE91St31_09590.
8. 1,4-Dihydroxy-2-naphthoate + all-trans-Polyprenyl diphosphate => Demethylmenaquinol. all-trans-Polyprenyl diphosphate + 1,4-Dihydroxy-2-naphthoate <=> Demethylmenaquinol + Diphosphate + CO2 (R10757, EC 2.5.1.74). Catalysed by 1,4-dihydroxy-2-naphthoate polyprenyltransferase: CE91St31_16890.
9. Demethylmenaquinol => Menaquinol. Demethylmenaquinol + S-Adenosyl-L-methionine <=> Menaquinol + S-Adenosyl-L-homocysteine (R09736, EC 2.1.1.163). Catalysed by demethylmenaquinone methyltransferase / 2-methoxy-6-polyprenyl-1,4-benzoquinol methylase: ubiE (CE91St31_29150).

## Further reactions
  2-Methoxy-6-all-trans-polyprenyl-1,4-benzoquinol => 5-Methoxy-2-methyl-3-(all-trans-polyprenyl)benzene-1,4-diol. S-Adenosyl-L-methionine + 2-Methoxy-6-all-trans-polyprenyl-1,4-benzoquinol <=> S-Adenosyl-L-homocysteine + 5-Methoxy-2-methyl-3-(all-trans-polyprenyl)benzene-1,4-diol (R09737, EC 2.1.1.201). Catalysed by demethylmenaquinone methyltransferase / 2-methoxy-6-polyprenyl-1,4-benzoquinol methylase: ubiE.
  2-Polyprenyl-6-methoxy-1,4-benzoquinone + S-Adenosyl-L-methionine <=> 2-Polyprenyl-3-methyl-6-methoxy-1,4-benzoquinone + S-Adenosyl-L-homocysteine (R08774). Catalysed by demethylmenaquinone methyltransferase / 2-methoxy-6-polyprenyl-1,4-benzoquinol methylase: ubiE.
